A KEGG organism pathway
Organism: Vibrio aestuarianus 08_114_4T3 (Prokaryotes > Bacteria > other Gammaproteobacteria > Vibrionales)
Genes are placed on KEGG's reference pathway by orthology. The organism may not use every step.
Only part of this genome's gene assignments is listed here.

## Reactions
7-Methyl-3-oxo-6-octenoyl-CoA => 5-Methylhex-4-enoyl-CoA. 7-Methyl-3-oxo-6-octenoyl-CoA + CoA <=> 5-Methylhex-4-enoyl-CoA + Acetyl-CoA (R08091, EC 2.3.1.16). Catalysed by acetyl-CoA acyltransferase: fadI (MCL31_02085), fadA (MCL31_06975).
(2E)-5-Methylhexa-2,4-dienoyl-CoA => 3-Hydroxy-5-methylhex-4-enoyl-CoA. (2E)-5-Methylhexa-2,4-dienoyl-CoA + H2O <=> 3-Hydroxy-5-methylhex-4-enoyl-CoA (R08093, EC 4.2.1.17). Catalysed by 3-hydroxyacyl-CoA dehydrogenase / enoyl-CoA hydratase / 3-hydroxybutyryl-CoA epimerase: fadJ (MCL31_02080).
3-Hydroxy-5-methylhex-4-enoyl-CoA => 5-Methyl-3-oxo-4-hexenoyl-CoA. 3-Hydroxy-5-methylhex-4-enoyl-CoA + NAD+ <=> 5-Methyl-3-oxo-4-hexenoyl-CoA + NADH + H+ (R08094, EC 1.1.1.35). Catalysed by 3-hydroxyacyl-CoA dehydrogenase / enoyl-CoA hydratase / 3-hydroxybutyryl-CoA epimerase: fadJ.
5-Methyl-3-oxo-4-hexenoyl-CoA => 3-Methylcrotonyl-CoA. 5-Methyl-3-oxo-4-hexenoyl-CoA + CoA <=> 3-Methylcrotonyl-CoA + Acetyl-CoA (R08095, EC 2.3.1.16). Catalysed by acetyl-CoA acyltransferase: fadI, fadA.
cis-2-Methyl-5-isopropylhexa-2,5-dienoyl-CoA => 3-Hydroxy-2,6-dimethyl-5-methylene-heptanoyl-CoA. cis-2-Methyl-5-isopropylhexa-2,5-dienoyl-CoA + H2O <=> 3-Hydroxy-2,6-dimethyl-5-methylene-heptanoyl-CoA (R06411, EC 4.2.1.17). Catalysed by 3-hydroxyacyl-CoA dehydrogenase / enoyl-CoA hydratase / 3-hydroxybutyryl-CoA epimerase: fadJ.
trans-2-Methyl-5-isopropylhexa-2,5-dienoyl-CoA => 3-Hydroxy-2,6-dimethyl-5-methylene-heptanoyl-CoA. trans-2-Methyl-5-isopropylhexa-2,5-dienoyl-CoA + H2O <=> 3-Hydroxy-2,6-dimethyl-5-methylene-heptanoyl-CoA (R06412, EC 4.2.1.17). Catalysed by 3-hydroxyacyl-CoA dehydrogenase / enoyl-CoA hydratase / 3-hydroxybutyryl-CoA epimerase: fadJ.

The pathway described above: Pinene, camphor and geraniol degradation - Vibrio aestuarianus 08_114_4T3
KEGG pathway vaes00907
Class: Metabolism > Metabolism of terpenoids and polyketides
